Pathway: Vitamin B6 metabolism - Polistes canadensis
KEGG pathway pcf00750
Organism: Polistes canadensis (Eukaryotes > Animals > Insects > Hymenoptera)
Genes are placed on KEGG's reference pathway by orthology. The organism may not use every step.
Class: Metabolism > Metabolism of cofactors and vitamins

Reactions:
  2-Oxo-3-hydroxy-4-phosphobutanoate <=> O-Phospho-4-hydroxy-L-threonine. O-Phospho-4-hydroxy-L-threonine + 2-Oxoglutarate <=> 2-Oxo-3-hydroxy-4-phosphobutanoate + L-Glutamate (R05085, EC 2.6.1.52). Catalysed by phosphoserine aminotransferase: 106783703.
  Pyridoxal => Pyridoxal phosphate. ATP + Pyridoxal <=> ADP + Pyridoxal phosphate (R00174, EC 2.7.1.35). Catalysed by pyridoxine kinase: Pdxk (106792083).
  Pyridoxal phosphate => Pyridoxal. Pyridoxal phosphate + H2O <=> Pyridoxal + Orthophosphate (R00173, EC 3.1.3.74). Catalysed by pyridoxal phosphate phosphatase PHOSPHO2: 106787060.
  Pyridoxine => Pyridoxine phosphate. ATP + Pyridoxine <=> ADP + Pyridoxine phosphate (R01909, EC 2.7.1.35). Catalysed by pyridoxine kinase: Pdxk.
  Pyridoxine phosphate => Pyridoxine. Pyridoxine + Orthophosphate <=> Pyridoxine phosphate + H2O (R01911, EC 3.1.3.74). Catalysed by pyridoxal phosphate phosphatase PHOSPHO2: 106787060.
  Pyridoxamine => Pyridoxamine phosphate. ATP + Pyridoxamine <=> ADP + Pyridoxamine phosphate (R02493, EC 2.7.1.35). Catalysed by pyridoxine kinase: Pdxk.
  Pyridoxamine phosphate => Pyridoxamine. Pyridoxamine + Orthophosphate <=> Pyridoxamine phosphate + H2O (R02494, EC 3.1.3.74). Catalysed by pyridoxal phosphate phosphatase PHOSPHO2: 106787060.
